Target: PCDHA13
Organism: Homo sapiens
Evidence: text mining, prediction, high-throughput screens or automatic expansion of pathway diagrams; not curated as such by hand
Identifier: Q9Y5I0
Protein name: Protocadherin alpha-13

Text-mined or predicted regulation:
- Transcription factors without a cited paper, each regulates transcription of PCDHA13: CTCF, FOXP1, STAT1 [PAZAR, DoRothEA confidence D]